FAD biosynthesis in Pseudomonas borbori

Class: Cofactor biosynthesis. Proteins placed by automatic annotation (unreviewed entries).

Sub-pathway: FAD from FMN
Step 1 of 1: FAD synthase (EC 2.7.7.2); riboflavin kinase (EC 2.7.1.26). Genes: SAMN05216190_11852 (A0A1I5T1W3)
  FMN + ATP + H(+) = FAD + diphosphate [RHEA:17237]
  riboflavin + ATP = FMN + ADP + H(+) [RHEA:14357]
